# Ubiquinone and other terpenoid-quinone biosynthesis - Candidatus Erwinia haradaeae
KEGG pathway ehd00130
Organism: Candidatus Erwinia haradaeae (Prokaryotes > Bacteria > Enterobacteria > Erwinia)
The steps and any description are KEGG's general ones. This genome's genes are matched to them by orthology.
Class: Metabolism > Metabolism of cofactors and vitamins

Ubiquinone (UQ), also called coenzyme Q, and plastoquinone (PQ) are electron carriers in oxidative phosphorylation and photosynthesis, respectively. The quinoid nucleus of ubiquinone is derived from the shikimate pathway; 4-hydroxybenzoate is directly formed from chorismate in bacteria, while it can be formed from either chorismate or tyrosine in yeast. The following biosynthesis of terpenoid moiety involves reactions of prenylation, decarboxylation, and three hydroxylations alternating with three methylations. The order of these reactions are somewhat different between bacteria and yeast. Phylloquinone (vitamin K1), menaquinone (vitamin K2), and tocopherol (vitamin E) are fat-soluble vitamins. Phylloquinone is a compound present in all photosynthetic plants serving as a cofactor for photosystem I-mediated electron transport. Menaquinone is an obligatory component of the electron-transfer pathway in bacteria.

Ubiquinone biosynthesis, prokaryotes, chorismate (+ polyprenyl-PP) => ubiquinol (module M00117, partly present):
1. Chorismate <=> 4-Hydroxybenzoate. Reaction R01302. No gene is listed for this step.
2. 4-Hydroxybenzoate + all-trans-Polyprenyl diphosphate => 4-Hydroxy-3-polyprenylbenzoate. all-trans-Polyprenyl diphosphate + 4-Hydroxybenzoate <=> 4-Hydroxy-3-polyprenylbenzoate + Diphosphate (R05000, EC 2.5.1.39). Catalysed by 4-hydroxybenzoate polyprenyltransferase: ubiA (ERCIPSTX3056_167).
3. 4-Hydroxy-3-polyprenylbenzoate => 2-Polyprenylphenol. 2-Polyprenylphenol + CO2 <=> 4-Hydroxy-3-polyprenylbenzoate (R04985, EC 4.1.1.98). Catalysed by 4-hydroxy-3-polyprenylbenzoate decarboxylase: ubiD (ERCIPSTX3056_309); flavin prenyltransferase: ubiX (ERCIPSTX3056_236).
4. 2-Polyprenylphenol => 2-Polyprenyl-6-hydroxyphenol. 2-Polyprenylphenol + NADPH + H+ + Oxygen <=> 2-Polyprenyl-6-hydroxyphenol + NADP+ + H2O (R08768, EC 1.14.13.240). Catalysed by 2-polyprenylphenol 6-hydroxylase: ubiI (ERCIPSTX3056_640).
5. 2-Polyprenyl-6-hydroxyphenol => 2-Polyprenyl-6-methoxyphenol. 2-Polyprenyl-6-hydroxyphenol + S-Adenosyl-L-methionine <=> 2-Polyprenyl-6-methoxyphenol + S-Adenosyl-L-homocysteine (R08769, EC 2.1.1.222). Catalysed by 2-polyprenyl-6-hydroxyphenyl methylase / 3-demethylubiquinone-9 3-methyltransferase: ubiG (ERCIPSTX3056_154).
6. 2-Polyprenyl-6-methoxyphenol => 2-Methoxy-6-all-trans-polyprenyl-1,4-benzoquinol. 2-Polyprenyl-6-methoxyphenol + Oxygen <=> 2-Methoxy-6-all-trans-polyprenyl-1,4-benzoquinol + H2O (R12658, EC 1.14.13.-). Catalysed by 2-octaprenyl-6-methoxyphenol hydroxylase: ubiH (ERCIPSTX3056_639).
7. 2-Methoxy-6-all-trans-polyprenyl-1,4-benzoquinol => 5-Methoxy-2-methyl-3-(all-trans-polyprenyl)benzene-1,4-diol. S-Adenosyl-L-methionine + 2-Methoxy-6-all-trans-polyprenyl-1,4-benzoquinol <=> S-Adenosyl-L-homocysteine + 5-Methoxy-2-methyl-3-(all-trans-polyprenyl)benzene-1,4-diol (R09737, EC 2.1.1.201). Catalysed by demethylmenaquinone methyltransferase / 2-methoxy-6-polyprenyl-1,4-benzoquinol methylase: ubiE (ERCIPSTX3056_592).
8. 5-Methoxy-2-methyl-3-(all-trans-polyprenyl)benzene-1,4-diol => 3-Demethylubiquinol. 5-Methoxy-2-methyl-3-(all-trans-polyprenyl)benzene-1,4-diol + Reduced acceptor + Oxygen <=> 3-Demethylubiquinol + Acceptor + H2O (R12067, EC 1.14.99.60). Catalysed by 3-demethoxyubiquinol 3-hydroxylase: ubiF (ERCIPSTX3056_441).
9. 3-Demethylubiquinol => Ubiquinol. S-Adenosyl-L-methionine + 3-Demethylubiquinol <=> S-Adenosyl-L-homocysteine + Ubiquinol (R12657, EC 2.1.1.64). Catalysed by 2-polyprenyl-6-hydroxyphenyl methylase / 3-demethylubiquinone-9 3-methyltransferase: ubiG.

Further reactions:
* Demethylmenaquinol => Menaquinol. Demethylmenaquinol + S-Adenosyl-L-methionine <=> Menaquinol + S-Adenosyl-L-homocysteine (R09736, EC 2.1.1.163). Catalysed by demethylmenaquinone methyltransferase / 2-methoxy-6-polyprenyl-1,4-benzoquinol methylase: ubiE.
* Links 2-Polyprenyl-3-methyl-6-methoxy-1,4-benzoquinone and 2-Polyprenyl-3-methyl-5-hydroxy-6-methoxy-1,4-benzoquinone. 2-Polyprenyl-3-methyl-6-methoxy-1,4-benzoquinone + Reduced acceptor + Oxygen <=> 2-Polyprenyl-3-methyl-5-hydroxy-6-methoxy-1,4-benzoquinone + Acceptor + H2O (R08775, EC 1.14.13.-). Catalysed by 3-demethoxyubiquinol 3-hydroxylase: ubiF.
* 2-Polyprenyl-6-methoxyphenol + Oxygen <=> 2-Polyprenyl-6-methoxy-1,4-benzoquinone + H2O (R08773, EC 1.14.13.-). Catalysed by 2-octaprenyl-6-methoxyphenol hydroxylase: ubiH.
* 2-Polyprenyl-6-methoxy-1,4-benzoquinone + S-Adenosyl-L-methionine <=> 2-Polyprenyl-3-methyl-6-methoxy-1,4-benzoquinone + S-Adenosyl-L-homocysteine (R08774). Catalysed by demethylmenaquinone methyltransferase / 2-methoxy-6-polyprenyl-1,4-benzoquinol methylase: ubiE.
